# Oxidative phosphorylation - Pseudomonas alabamensis USDA-ARS-USMARC-56711
KEGG pathway pass00190
Organism: Pseudomonas alabamensis USDA-ARS-USMARC-56711
Genes are placed on KEGG's reference pathway by orthology. The organism may not use every step.
Only part of this genome's gene assignments is listed here.
Class: Metabolism > Energy metabolism

Reactions:
* Ubiquinone + NADH + H+ => Ubiquinol + NAD+. Ubiquinone + NADH + H+ + 4 H+ <=> Ubiquinol + NAD+ + 4 H+ (R11945, EC 7.1.1.2). Catalysed by NADH-quinone oxidoreductase subunit L: APT63_07700.

Modules complete in this genome:
* NADH:quinone oxidoreductase, prokaryotes (M00144)
